Organism: Capsella rubella. Proteins placed by automatic annotation (unreviewed entries).

Other members. Genes: CARUB_v10014191mg (R0G6L1), CARUB_v10026817mg (R0GAV4), CARUB_v10005186mg (R0H0I5), CARUB_v10015528mg (R0I742), CARUB_v10011858mg (R0IGS9), CARUB_v10012460mg (R0ILD5)

Pathway: L-cysteine biosynthesis (amino-acid biosynthesis) in Capsella rubella.
